translation elongation pathway
Mus musculus, Rat Genome Database Pathway Ontology annotations

Translation elongation involves sampling of aminoacyl-tRNAs until a cognate tRNA is found followed by peptidyl transfer and translocation reactions. The iterative step continues until a stop codon is read or other events stall the ribosome.

Identifier: PW:0000581
Parent terms: part of translation pathway
Evidence codes: ISO sequence orthology

Genes annotated directly (3):
- Eef1b2 (eukaryotic translation elongation factor 1 beta 2): ISO PMID:22751155
- Eef2 (eukaryotic translation elongation factor 2): ISO PMID:23746255; ISO PMID:25514765
- Eef1a1 (eukaryotic translation elongation factor 1 alpha 1): ISO PMID:23746255; ISO PMID:25514765
